Napepld
Organism: Mus musculus (translated from human by orthology)
Evidence: text mining, prediction, high-throughput screens or automatic expansion of pathway diagrams; not curated as such by hand
Identifier: Q8BH82
Protein name: N-acyl-phosphatidylethanolamine-hydrolyzing phospholipase D

Text-mined or predicted regulation:
- Transcription factors without a cited paper, each regulates transcription of Napepld: E2f1 [ENCODE-proximal, PAZAR, DoRothEA confidence D]; E2f4, Egr1, Ets1, Foxa1, Gata3, Hnf4a, Sox2, Stat1, Tfap2c [PAZAR, DoRothEA confidence D]; E2f5, Tead2, Zbtb33, Zfp644, Znf592 [ReMap, DoRothEA confidence D]; Gata1, Yy1 [ENCODE-proximal]